Glycerophospholipid metabolism in Desulfitobacterium dehalogenans ATCC 51507

Class: Membrane lipid metabolism. Proteins placed by automatic annotation (unreviewed entries).

Member: glycerol-3-phosphate dehydrogenase [NAD(P)(+)] (EC 1.1.1.94); glycerol-3-phosphate dehydrogenase (NAD(+)) (EC 1.1.1.8). Genes: gpsA (Desde_2825, I4AAZ4)
  sn-glycerol 3-phosphate + NAD(+) = dihydroxyacetone phosphate + NADH + H(+) [RHEA:11092]
  sn-glycerol 3-phosphate + NADP(+) = dihydroxyacetone phosphate + NADPH + H(+) [RHEA:11096]
